LPS lipid A biosynthesis in Novipirellula galeiformis

Class: Bacterial outer membrane biogenesis. Proteins placed by automatic annotation (unreviewed entries).

Member: UDP-3-O-(3-hydroxymyristoyl)glucosamine N-acyltransferase (EC 2.3.1.191). Genes: lpxD (Pla52o_27020, A0A5C6CHD9)
  a UDP-3-O-[(3R)-3-hydroxyacyl]-alpha-D-glucosamine + a (3R)-hydroxyacyl-[ACP] = a UDP-2-N,3-O-bis[(3R)-3-hydroxyacyl]-alpha-D-glucosamine + holo-[ACP] + H(+) [RHEA:53836]
